CO2 fixation into oxaloacetate (anaplerotic)

Organism: Citrus sinensis
Source: SweetorangeCyc enzyme list, placed on PMN pathways by enzyme name (computationally predicted pathway/genome database)

Reactions in order:
1. CO2 + H2O <=> hydrogen carbonate + H+ (EC 4.2.1.1; RXN0-5224)
   enzyme: carbonic anhydrase, encoded by ORANGE1.1G025618M.G, ORANGE1.1G023589M.G, ORANGE1.1G020134M.G, ORANGE1.1G038655M.G, ORANGE1.1G046862M.G, ORANGE1.1G039445M.G, ORANGE1.1G021901M.G, ORANGE1.1G044649M.G, ORANGE1.1G045791M.G, ORANGE1.1G019915M.G
2. phosphoenolpyruvate + hydrogen carbonate => phosphate + oxaloacetate (EC 4.1.1.31; PEPCARBOX-RXN)
   enzyme: phosphoenolpyruvate carboxylase, encoded by ORANGE1.1G002089M.G, ORANGE1.1G002112M.G, ORANGE1.1G001537M.G

Genes (13): ORANGE1.1G025618M.G, ORANGE1.1G023589M.G, ORANGE1.1G020134M.G, ORANGE1.1G038655M.G, ORANGE1.1G046862M.G, ORANGE1.1G039445M.G, ORANGE1.1G021901M.G, ORANGE1.1G044649M.G, ORANGE1.1G045791M.G, ORANGE1.1G019915M.G, ORANGE1.1G002089M.G, ORANGE1.1G002112M.G, ORANGE1.1G001537M.G

Identifier: PWYQT-4429
Synonyms: CO2 fixation into oxaloacetic acid (anaplerotic)
Pathway class: CO2 Fixation
Evidence in the reference record: experimental
References: PMID 12913167

Summary (from the reference record of this pathway):
This anapleurotic pathway replenishes the intermediates of the TCA cycle II (plants and fungi). Whereas in the leaves of C4 and CAM plants, the phosphoenolpyruvate carboxylase catalyzes the primary fixation of atmospheric CO2, in most non-photosynthetic tissues and in the leaves of C3 plants, it is the major anapleurotic enzyme for the replenishement of intermediates of the TCA cycle via oxaloacetate. A number of genes have been identified in Arabidopsis thaliana that are predicted to encore phosphoenolpyruvate carboxylases [PMID 16283377]. However, to date, none of their gene products have been confirmed to catalyze the predicted activity.
